Valine, leucine and isoleucine biosynthesis - Hymenobacter busanensis
KEGG pathway hbn00290
Organism: Hymenobacter busanensis (Prokaryotes > Bacteria > Bacteroidota > Hymenobacter)
Genes are placed on KEGG's reference pathway by orthology. The organism may not use every step.
Only part of this genome's gene assignments is listed here.
Class: Metabolism > Amino acid metabolism

## Reactions
- 3-Methyl-2-oxobutanoic acid => L-Valine. L-Valine + 2-Oxoglutarate <=> 3-Methyl-2-oxobutanoic acid + L-Glutamate (R01214, EC 2.6.1.42). Catalysed by branched-chain amino acid aminotransferase: GUY19_19045.
- (S)-3-Methyl-2-oxopentanoic acid => L-Isoleucine. L-Isoleucine + 2-Oxoglutarate <=> (S)-3-Methyl-2-oxopentanoic acid + L-Glutamate (R02199, EC 2.6.1.42). Catalysed by branched-chain amino acid aminotransferase: GUY19_19045.
- 3-Methyl-2-oxobutanoic acid => L-Valine. L-Valine + H2O + NAD+ <=> 3-Methyl-2-oxobutanoic acid + Ammonia + NADH + H+ (R01434, EC 1.4.1.9). Catalysed by leucine dehydrogenase: GUY19_14545.
- (S)-3-Methyl-2-oxopentanoic acid => L-Isoleucine. L-Isoleucine + NAD+ + H2O <=> (S)-3-Methyl-2-oxopentanoic acid + Ammonia + NADH + H+ (R02196, EC 1.4.1.9). Catalysed by leucine dehydrogenase: GUY19_14545.
- L-Leucine <=> 4-Methyl-2-oxopentanoate. L-Leucine + H2O + NAD+ <=> 4-Methyl-2-oxopentanoate + Ammonia + NADH + H+ (R01088, EC 1.4.1.9). Catalysed by leucine dehydrogenase: GUY19_14545.
- L-Leucine <=> 4-Methyl-2-oxopentanoate. L-Leucine + 2-Oxoglutarate <=> 4-Methyl-2-oxopentanoate + L-Glutamate (R01090, EC 2.6.1.42). Catalysed by branched-chain amino acid aminotransferase: GUY19_19045.
